# Coenzyme metabolism > chlorophyll metabolism > chlorophyll homeostasis

Organism: Olea europaea
Source: MapMan bin assignment (PLAZA 5.0)

Coenzyme metabolism > chlorophyll metabolism > chlorophyll homeostasis > regulatory factor (BCM) (2):
Oeu053047.1, Oeu028027.1

Identifier: 7.13.3
Parent bin: Coenzyme metabolism > chlorophyll metabolism
Child terms with annotated genes: Coenzyme metabolism > chlorophyll metabolism > chlorophyll homeostasis > regulatory factor (BCM) (2)
